Organism: Dictyostelium discoideum

Inferred computationally, by protein orthology, from the curated human pathway; names of forms and residue numbers follow that pathway's proteins.

Steps:

(1) MAOA:FAD deaminates 3MT to HVA
Reaction: O2 + H2O + 3MT -> HVA + NH3 + H2O2
Location: cytosol
Catalysed by: MAOA:FAD [mitochondrial outer membrane], primary methylamine oxidase activity (EC 1.4.3.21)
Where:
  3MT = 3-methoxytyramine
  HVA = homovanillic acid
  MAOA:FAD = complex of Homologues of MAOA, FAD(3-)
  Homologues of MAOA = any of MAOA, MAOA (maoD), maoB-1, maoC-1
References, PMID: 4398930, 8515683

Members (4): maoA, maoB-1, maoC-1, maoD

Pathway: Enzymatic degradation of dopamine by COMT
Reactome R-DDI-379397; GO: dopamine catabolic process (GO:0042420)

Part of: Clearance of dopamine

References, PMID: 17185601